Protein export - Novacetimonas hansenii
KEGG pathway kha03060
Organism: Novacetimonas hansenii (Prokaryotes > Bacteria > Alphaproteobacteria > Novacetimonas)
Derived from the reference map by orthology, which does not show that the pathway is active here.
Class: Genetic Information Processing > Folding, sorting and degradation

Genes
- secY (IFJ82_05205): preprotein translocase subunit SecY [K03076]
- secE (IFJ82_03540): preprotein translocase subunit SecE [K03073]
- secG (IFJ82_07690): preprotein translocase subunit SecG [K03075]
- secF (IFJ82_11875): protein translocase subunit SecF [K03074]
- secD (IFJ82_11870): protein translocase subunit SecD [K12257]
- yajC (IFJ82_12640): preprotein translocase subunit YajC [K03210]
- yidC (IFJ82_12480): membrane protein insertase YidC [K03217]
- secA (IFJ82_03935): preprotein translocase subunit SecA [K03070; EC 7.4.2.8]
- secB (IFJ82_12255): protein-export chaperone SecB [K03071]
- ffh (IFJ82_05815): signal recognition particle protein [K03106; EC 3.6.5.4]
- ffs (IFJ82_04845): signal recognition particle sRNA small type [K01983]
- ftsY (IFJ82_13200): signal recognition particle-docking protein FtsY [K03110]
- IFJ82_04445: twin-arginine translocase TatA/TatE family subunit [K03116]
- tatB (IFJ82_12830): twin-arginine translocase subunit TatB [K03117]
- tatC (IFJ82_12825): twin-arginine translocase subunit TatC [K03118]
- lepB (IFJ82_12580): signal peptidase I [K03100; EC 3.4.21.89]
- lspA (IFJ82_04475): signal peptidase II [K03101; EC 3.4.23.36]
